Pathway: Nitrogen metabolism - Candidatus Liberibacter americanus
KEGG pathway lar00910
Organism: Candidatus Liberibacter americanus (Prokaryotes > Bacteria > Alphaproteobacteria > Liberibacter)
The steps and any description are KEGG's general ones. This genome's genes are matched to them by orthology.
Class: Metabolism > Energy metabolism

Reactions:
* Ammonia => L-Glutamine. ATP + L-Glutamate + Ammonia <=> ADP + Orthophosphate + L-Glutamine (R00253, EC 6.3.1.2). Catalysed by glutamine synthetase: glnA (lam_909), glnA (lam_405).
* L-Glutamate <=> Ammonia. L-Glutamate + NAD+ + H2O <=> 2-Oxoglutarate + Ammonia + NADH + H+ (R00243, EC 1.4.1.2). Catalysed by glutamate dehydrogenase: lam_029.
* CO2 => HCO3-. HCO3- + H+ <=> CO2 + H2O (R10092, EC 4.2.1.1). Catalysed by carbonic anhydrase: cynT (lam_030).
